A KEGG organism pathway
Organism: Lysinibacillus sphaericus (Prokaryotes > Bacteria > Bacilli > Lysinibacillus)
Genes are placed on KEGG's reference pathway by orthology. The organism may not use every step.

Genes
* Bsph_tRNA14: tRNA-Met [K14230]
* Bsph_tRNA70: tRNA-Met [K14230]
* Bsph_tRNA71: tRNA-Met [K14230]
* Bsph_tRNA73: tRNA-Met [K14230]
* Bsph_tRNA83: tRNA-Met [K14230]
* dnaK (Bsph_3798): Chaperone protein dnaK (Heat shock protein 70) (Heat shock 70 kDa protein) (HSP70) [K04043]
* Bsph_0133: 60 kDa chaperonin (Protein Cpn60) (groEL protein) [K04077; EC 5.6.1.7]

The pathway described above: Integrated stress response (ISR) signaling pathway - Lysinibacillus sphaericus
KEGG pathway lsp04156
Class: Cellular Processes > Cell growth and death
